DTTP biosynthesis in Actinoplanes octamycinicus

Class: Pyrimidine metabolism. Proteins placed by automatic annotation (unreviewed entries).

Member: thymidylate synthase (EC 2.1.1.45). Genes: thyA (BJY16_000252, A0A7W7GR85)
  dUMP + (6R)-5,10-methylene-5,6,7,8-tetrahydrofolate = 7,8-dihydrofolate + dTMP [RHEA:12104]
